L-arabinan degradation in Elaphomyces granulatus

Class: Glycan metabolism. Proteins placed by automatic annotation (unreviewed entries).

Other members. Genes: Egran_00355 (A0A232M645)
